Gut microbiome atlas model msp_0366: genome-scale metabolic model of unclassified Caecibacter (metagenomic species pangenome msp_0366)
An automatically built model of a metagenomic species pangenome from the Human Gut Microbiome Atlas. It has no gene rules.

The model has 1778 reactions, 1694 metabolites and 0 genes. Metabolites by compartment: cytosol 1543, boundary 150, extracellularC 1.
The model file names no subsystems; reactions are grouped by the subsystem or pathway that their identifiers have in BiGG, VMH, KEGG or MetaCyc, so a group may be only a fragment of its pathway.

Subsystems (reactions, genes):
- Reactions with no subsystem: 536, 0
- Transport: 161, 0
- Exchange and demand reactions: 140, 0
- Purine metabolism: 70, 0
- Pyrimidine metabolism: 48, 0
- Porphyrin and chlorophyll metabolism: 43, 0
- Fatty acid biosynthesis: 34, 0
- Cysteine and methionine metabolism: 32, 0
- Arginine and proline metabolism: 24, 0
- Glycolysis / Gluconeogenesis: 21, 0
- Glycine, serine and threonine metabolism: 18, 0
- Phenylalanine, tyrosine and tryptophan biosynthesis: 18, 0
- Amino sugar and nucleotide sugar metabolism: 17, 0
- Nicotinate and nicotinamide metabolism: 17, 0
- Alanine, aspartate and glutamate metabolism: 17, 0
- Lipopolysaccharide biosynthesis: 17, 0
- Aminoacyl-tRNA biosynthesis: 17, 0
- Pentose and glucuronate interconversions: 16, 0
- Lysine biosynthesis: 16, 0
- One carbon pool by folate: 16, 0
- Galactose metabolism: 15, 0
- Pentose phosphate pathway: 15, 0
- Terpenoid backbone biosynthesis: 15, 0
- Pyruvate metabolism: 14, 0
- Drug metabolism - other enzymes: 14, 0
- Starch and sucrose metabolism: 13, 0
- Valine, leucine and isoleucine biosynthesis: 13, 0
- Butanoate metabolism: 13, 0
- Pantothenate and CoA biosynthesis: 12, 0
- Folate biosynthesis: 12, 0
- Glyoxylate and dicarboxylate metabolism: 12, 0
- Fructose and mannose metabolism: 12, 0
- Glycerolipid metabolism: 12, 0
- Fatty Acid Degradation: 11, 0
- Ubiquinone and other terpenoid-quinone biosynthesis: 11, 0
- Glycerophospholipid metabolism: 11, 0
- Histidine metabolism: 11, 0
- Riboflavin metabolism: 10, 0
- Phenylalanine metabolism: 10, 0
- Cyanoamino acid metabolism: 10, 0
- Thiamine metabolism: 10, 0
- Propanoate metabolism: 10, 0
- Valine, leucine and isoleucine degradation: 10, 0
- Nitrogen metabolism: 9, 0
- Peptidoglycan biosynthesis: 9, 0
- Vitamin B6 metabolism: 8, 0
- Citrate cycle (TCA cycle): 8, 0
- Tryptophan metabolism: 8, 0
- Benzoate degradation: 7, 0
- Methane metabolism: 7, 0
- Glutathione metabolism: 7, 0
- Ascorbate and aldarate metabolism: 7, 0
- Selenocompound metabolism: 7, 0
- Aminobenzoate degradation: 6, 0
- Chloroalkane and chloroalkene degradation: 6, 0
- Streptomycin biosynthesis: 5, 0
- Sulfur metabolism: 4, 0
- Sphingolipid metabolism: 4, 0
- Primary bile acid biosynthesis: 4, 0
- Phenylpropanoid biosynthesis: 4, 0
- Styrene degradation: 4, 0
- Ether lipid metabolism: 4, 0
- Taurine and hypotaurine metabolism: 3, 0
- D-Glutamine and D-glutamate metabolism: 3, 0
- Carbon fixation in photosynthetic organisms: 3, 0
- beta-Alanine metabolism: 3, 0
- Tyrosine metabolism: 3, 0
- Inositol phosphate metabolism: 3, 0
- Biosynthesis of vancomycin group antibiotics: 3, 0
- Arachidonic acid metabolism: 3, 0
- Lipoic acid metabolism: 3, 0
- alpha-Linolenic acid metabolism: 3, 0
- Nitrotoluene degradation: 3, 0
- Retinol metabolism: 3, 0
- D-Alanine metabolism: 2, 0
- Lysine degradation: 2, 0
- Phosphonate and phosphinate metabolism: 2, 0
- Biotin metabolism: 2, 0
- L-idonate degradation: 2, 0
- Caprolactam degradation: 2, 0
- Steroid biosynthesis: 2, 0
- Chlorocyclohexane and chlorobenzene degradation: 2, 0
- Butirosin and neomycin biosynthesis: 2, 0
- Limonene and pinene degradation: 2, 0
- Naphthalene degradation: 2, 0
- adenosylcobalamin biosynthesis II (aerobic): 2, 0
- (aminomethyl)phosphonate degradation: 1, 0
- pyruvate fermentation to acetate and lactate I: 1, 0
- superoxide radicals degradation: 1, 0
- superpathway of chorismate metabolism: 1, 0
- S-methyl-5-thio-alpha-D-ribose 1-phosphate degradation II: 1, 0
- Fatty acid elongation: 1, 0
- Synthesis and degradation of ketone bodies: 1, 0
- superpathway of (Kdo)2-lipid A biosynthesis: 1, 0
- succinoglycan biosynthesis: 1, 0
- 4-hydroxyphenylacetate degradation: 1, 0
- sedoheptulose bisphosphate bypass: 1, 0
- L-lysine biosynthesis I: 1, 0
- C5-Branched dibasic acid metabolism: 1, 0
- phenylmercury acetate degradation: 1, 0
- methylglyoxal degradation VI: 1, 0
- superpathway of seleno-compound metabolism: 1, 0
- arachidonate metabolites biosynthesis: 1, 0
- 4-hydroxymandelate degradation: 1, 0
- D-Arginine and D-ornithine metabolism: 1, 0
- lactose degradation II: 1, 0
- Xylene degradation: 1, 0
- poly(ribitol phosphate) wall teichoic acid biosynthesis I (B. subtilis): 1, 0
- acetyl-CoA fermentation to butanoate II: 1, 0
- Biosynthesis of ansamycins: 1, 0
- oxalate degradation II: 1, 0
- long-chain fatty acid activation: 1, 0
- N-Glycan biosynthesis: 1, 0
- Glycosphingolipid biosynthesis - ganglio series: 1, 0
- arsenate detoxification I (glutaredoxin): 1, 0
- Penicillin and cephalosporin biosynthesis: 1, 0
- UREA CYCLE: 1, 0
- vancomycin resistance I: 1, 0
- Biosynthesis of unsaturated fatty acids: 1, 0
- Tropane, piperidine and pyridine alkaloid biosynthesis: 1, 0
- Geraniol degradation: 1, 0
- enterobacterial common antigen biosynthesis: 1, 0
- superpathway of cytosolic glycolysis (plants), pyruvate dehydrogenase and TCA cycle: 1, 0
- superpathway of fatty acid biosynthesis II (plant): 1, 0
- superpathway of branched chain amino acid biosynthesis: 1, 0
- superpathway of methylglyoxal degradation: 1, 0
- superpathway of phospholipid biosynthesis I (bacteria): 1, 0
- Flavone and flavonol biosynthesis: 1, 0
- sulfide oxidation III (persulfide dioxygenase): 1, 0
- ketogluconate metabolism: 1, 0
- ATP biosynthesis: 1, 0
- L-leucine degradation I: 1, 0

Biomass reaction Biomass_Bacteria: 54.613 H2O + 59.98 ATP + 0.001787 NAD + 4.5e-05 NADH + 0.000335 NADPH + 0.000112 NADP + 0.000168 CoA + 0.01128 NH3 + 0.000223 FAD + 0.000223 Pyridoxal phosphate + 0.000223 S-Adenosyl-L-methionine + 0.000279 Acetyl-CoA + 0.2557 L-Glutamate + 0.000223 Heme + 0.003008 Mn2+ + 0.5953 Glycine + 0.003008 Zn2+ + 0.4991 L-Alanine + 0.2091 GTP + 0.3334 L-Lysine + 0.2342 L-Aspartate + 0.000223 GSH + 0.00376 Sulfate + 0.2874 L-Arginine + 0.1298 CTP + 0.2557 L-Glutamine + 0.2097 L-Serine + 0.000223 TPP + 0.003008 Cu2+ + 0.1493 L-Methionine + 0.1401 UTP + 0.004512 Ca2+ + 0.05523 L-Tryptophan + 0.18 L-Phenylalanine + 0.134 L-Tyrosine + 3.1e-05 Malonyl-CoA + 9.8e-05 Succinyl-CoA + 0.08899 L-Cysteine + 0.000223 Tetrahydrofolate + 0.004512 Cl- + 0.4378 L-Leucine + 0.02481 dATP + 0.03327 Putrescine + 0.0921 L-Histidine + 0.000223 5-10-Methylenetetrahydrofolate + 0.2148 L-Proline + 0.2342 L-Asparagine + 0.003008 Co2+ + 0.4119 L-Valine + 0.2465 L-Threonine + 0.000223 10-Formyltetrahydrofolate + 0.000223 Chorismate + 0.000223 Riboflavin + 0.02561 dGTP + 0.007519 Mg + 0.006744 Spermidine + 0.2823 L-Isoleucine + 0.000223 5-Methyltetrahydrofolate + 0.02561 dCTP + 0.02481 TTP + 0.000223 Siroheme + 5.5e-05 Bactoprenyl diphosphate + 0.006767 Fe2+ + 0.006767 fe3 + 0.001345 two linked disacharide tripeptide murein units (uncrosslinked, middle of chain) + 0.000605 two disacharide linked murein units, tripeptide crosslinked tetrapeptide (A2pm->D-ala) (middle of chain) + 0.005381 two linked disacharide tetrapeptide murein units (uncrosslinked, middle of chain) + 0.005448 two disacharide linked murein units, tetrapeptide corsslinked tetrapeptide (A2pm->D-ala) (middle of chain) + 0.000673 three disacharide linked murein units (tetrapeptide crosslinked tetrapeptide (A2pm->D-ala) & tetrapeptide corsslinked tetrapeptide (A2pm->D-ala)) (middle of chain) => 59.81 ADP + 58.8062 Phosphate + 0.7498 PPi + 59.81 H+ + Biomass